Pathway: Caffeine metabolism - Littorina saxatilis
KEGG pathway lsax00232
Organism: Littorina saxatilis (Eukaryotes > Animals > other Protostomes > Mollusks)
Genes are placed on KEGG's reference pathway by orthology. The organism may not use every step.
Only part of this genome's gene assignments is listed here.
Class: Metabolism > Biosynthesis of other secondary metabolites

Reactions
* 1-Methylxanthine => 1-Methyluric acid. 1-Methylxanthine + H2O + Oxygen <=> 1-Methyluric acid + Hydrogen peroxide (R07942, EC 1.17.3.2). Catalysed by xanthine dehydrogenase/oxidase: 138952481, 138952490, 138952520, 138970184, 138971100.
* 1,7-Dimethylxanthine => 1,7-Dimethyluric acid. 1,7-Dimethylxanthine + Oxygen + H2O <=> 1,7-Dimethyluric acid + Hydrogen peroxide (R07977, EC 1.17.3.2). Catalysed by xanthine dehydrogenase/oxidase: 138952481, 138952490, 138952520, 138970184, 138971100.
* Theobromine => 3,7-Dimethyluric acid. Theobromine + H2O + Oxygen <=> 3,7-Dimethyluric acid + Hydrogen peroxide (R07978, EC 1.17.3.2). Catalysed by xanthine dehydrogenase/oxidase: 138952481, 138952490, 138952520, 138970184, 138971100.
* 7-Methylxanthine => 7-Methyluric acid. 7-Methylxanthine + Oxygen + H2O <=> 7-Methyluric acid + Hydrogen peroxide (R07979, EC 1.17.3.2). Catalysed by xanthine dehydrogenase/oxidase: 138952481, 138952490, 138952520, 138970184, 138971100.
